Protoporphyrin-IX biosynthesis in Flavobacterium degerlachei

Class: Porphyrin-containing compound metabolism. Proteins placed by automatic annotation (unreviewed entries).

Sub-pathway: 5-aminolevulinate from L-glutamyl-tRNA(Glu)
Step 1 of 2: glutamyl-tRNA reductase (EC 1.2.1.70). Genes: hemA (SAMN05444338_101203, A0A1H2QKG0)
  (S)-4-amino-5-oxopentanoate + tRNA(Glu) + NADP(+) = L-glutamyl-tRNA(Glu) + NADPH + H(+) [RHEA:12344]
Step 2 of 2: glutamate-1-semialdehyde 2,1-aminomutase (EC 5.4.3.8). Genes: hemL (SAMN05444338_10536, A0A1H2WRI2)
  (S)-4-amino-5-oxopentanoate = 5-aminolevulinate [RHEA:14265]

Sub-pathway: coproporphyrinogen-III from 5-aminolevulinate
Step 1 of 4: porphobilinogen synthase (EC 4.2.1.24). Genes: SAMN05444338_101195 (A0A1H2QKG3)
  2 5-aminolevulinate = porphobilinogen + 2 H2O + H(+) [RHEA:24064]
Step 4 of 4: uroporphyrinogen decarboxylase (EC 4.1.1.37). Genes: hemE (SAMN05444338_101199, A0A1H2QL53)
  uroporphyrinogen III + 4 H(+) = coproporphyrinogen III + 4 CO2 [RHEA:19865]

Sub-pathway: protoporphyrinogen-IX from coproporphyrinogen-III (AdoMet route)
Step 1 of 1: coproporphyrinogen dehydrogenase (EC 1.3.98.3). Genes: SAMN05444338_108121 (A0A1H3A4I3)
  coproporphyrinogen III + 2 S-adenosyl-L-methionine = protoporphyrinogen IX + 2 5'-deoxyadenosine + 2 L-methionine + 2 CO2 [RHEA:15425]

Sub-pathway: protoporphyrin-IX from protoporphyrinogen-IX
Step 1 of 1. Genes: SAMN05444338_101207 (A0A1H2QK05)
  protoporphyrinogen IX + 3 A = protoporphyrin IX + 3 AH2 [RHEA:62000]
